Organism: Actinidia chinensis
Source: MapMan bin assignment (PLAZA 5.0)

Genes assigned to this bin (3):
- Actinidia01276
- Actinidia02501
- Actinidia34386

MapMan bin: RNA biosynthesis > transcriptional regulation > Homeobox  transcription factor superfamily > transcription factor (PHD)
Identifier: 15.5.3.8
Parent bin: RNA biosynthesis > transcriptional regulation > Homeobox  transcription factor superfamily
